Organism: Neisseria canis. Proteins placed by automatic annotation (unreviewed entries).

Member: cysteine desulfurase (EC 2.8.1.7). Genes: iscS (NCTC10296_01991, A0A1X3CXR8)
  (sulfur carrier)-H + L-cysteine = (sulfur carrier)-SH + L-alanine [RHEA:43892]

Pathway: iron-sulfur cluster biosynthesis (cofactor biosynthesis) in Neisseria canis.
